Glutathione metabolism in Escherichia coli MS 79 10
Subsystem of AGORA2 Escherichia coli MS 79 10, a genome-scale metabolic model of Escherichia coli MS 79 10, version 2.01. It holds 8 reactions and 14 genes.

1. (5-Glutamyl)-peptide:amino-acid 5-glutamyltransferase, EC 2.3.2.2
   L-3-Cyanoalanine + L-glutamate + H+ ⇌ gamma-Glutamyl-beta-cyanoalanine + H2O  (cytosol)
   Genes: HMPREF9349_RS17320
   MetaNetX MNXR74185

2. (5-Glutamyl)-peptide:amino-acid 5-glutamyltransferase, EC 2.3.2.2
   L-3-Cyanoalanine + L-glutamate + 2 H+ → gamma-Glutamyl-3-aminopropiononitrile + CO2 + H2O  (cytosol)
   Genes: HMPREF9349_RS17320
   MetaNetX MNXR79647

3. Alanyl Aminopeptidase (Cys-Gly), EC 3.4.11.1, 3.4.11.2, 3.4.11.23, 3.4.13.-, 3.4.13.18
   L-cysteinylglycine + H2O → L-cysteine + Glycine  (cytosol)
   Genes: HMPREF9349_RS08295 or HMPREF9349_RS05790 or HMPREF9349_RS08635 or HMPREF9349_RS01680 or HMPREF9349_RS02550 or (HMPREF9349_RS02670 or HMPREF9349_RS06575) or HMPREF9349_RS18655 or (HMPREF9349_RS02670 or HMPREF9349_RS06575 or HMPREF9349_RS04535)
   Rhea 28786; KEGG R00899; MetaNetX MNXR95828

4. Gamma-Glutamylcysteine Synthetase, EC 6.3.2.2
   ATP + L-cysteine + L-glutamate → ADP + gamma-L-Glutamyl-L-cysteine + H+ + phosphate  (cytosol)
   Genes: HMPREF9349_RS06210
   Rhea 13288; KEGG R00894; MetaNetX MNXR100074

5. Glutathione Synthetase, EC 6.3.2.3
   ATP + gamma-L-Glutamyl-L-cysteine + Glycine → ADP + Reduced glutathione + H+ + phosphate  (cytosol)
   Genes: HMPREF9349_RS18500
   Rhea 13560; KEGG R00497; MetaNetX MNXR100450

6. Glutathione Peroxidase, EC 1.11.1.9
   2 Reduced glutathione + Hydrogen peroxide → Oxidized glutathione + 2 H2O  (cytosol)
   Genes: HMPREF9349_RS20720
   MetaNetX MNXR2828

7. glutathione disulfide reductase, EC 1.8.1.7
   2 Reduced glutathione + NADP+ ⇌ Oxidized glutathione + H+ + NADPH  (cytosol)
   Genes: HMPREF9349_RS17070
   MetaNetX MNXR2826

8. Gamma-glutamyltransferase, EC 2.3.2.2
   L-cysteinylglycine + L-glutamate → Reduced glutathione + H2O  (cytosol)
   Genes: HMPREF9349_RS17320
   MetaNetX MNXR31648